IMP biosynthesis via de novo pathway in Thermosediminibacter oceani DSM 16646

Class: Purine metabolism. Proteins placed by automatic annotation (unreviewed entries).

Sub-pathway: IMP from 5-formamido-1-(5-phospho-D-ribosyl)imidazole-4-carboxamide
Step 1 of 1: IMP cyclohydrolase (EC 3.5.4.10); phosphoribosylaminoimidazolecarboxamide formyltransferase (EC 2.1.2.3). Genes: purH (Toce_1498, D9RY23)
  IMP + H2O = 5-formamido-1-(5-phospho-D-ribosyl)imidazole-4-carboxamide [RHEA:18445]
  (6R)-10-formyltetrahydrofolate + 5-amino-1-(5-phospho-beta-D-ribosyl)imidazole-4-carboxamide = 5-formamido-1-(5-phospho-D-ribosyl)imidazole-4-carboxamide + (6S)-5,6,7,8-tetrahydrofolate [RHEA:22192]

Sub-pathway: N(1)-(5-phospho-D-ribosyl)glycinamide from 5-phospho-alpha-D-ribose 1-diphosphate
Step 1 of 2: amidophosphoribosyltransferase (EC 2.4.2.14). Genes: purF (Toce_1501, D9RY26)
  5-phospho-beta-D-ribosylamine + L-glutamate + diphosphate = 5-phospho-alpha-D-ribose 1-diphosphate + L-glutamine + H2O [RHEA:14905]
Step 2 of 2: phosphoribosylamine--glycine ligase (EC 6.3.4.13). Genes: purD (Toce_1497, D9RY22)
  5-phospho-beta-D-ribosylamine + glycine + ATP = N(1)-(5-phospho-beta-D-ribosyl)glycinamide + ADP + phosphate + H(+) [RHEA:17453]

Sub-pathway: N(2)-formyl-N(1)-(5-phospho-D-ribosyl)glycinamide from N(1)-(5-phospho-D-ribosyl)glycinamide (10-formyl THF route)
Step 1 of 1: phosphoribosylglycinamide formyltransferase 1 (EC 2.1.2.2). Genes: purN (Toce_1499, D9RY24)
  N(1)-(5-phospho-beta-D-ribosyl)glycinamide + (6R)-10-formyltetrahydrofolate = N(2)-formyl-N(1)-(5-phospho-beta-D-ribosyl)glycinamide + (6S)-5,6,7,8-tetrahydrofolate + H(+) [RHEA:15053]

Sub-pathway: 5-amino-1-(5-phospho-D-ribosyl)imidazole from N(2)-formyl-N(1)-(5-phospho-D-ribosyl)glycinamide
Step 1 of 2: phosphoribosylformylglycinamidine synthase (EC 6.3.5.3). Genes: purL (Toce_1502, D9RY27), purS (Toce_1504, D9RY29)
  N(2)-formyl-N(1)-(5-phospho-beta-D-ribosyl)glycinamide + L-glutamine + ATP + H2O = 2-formamido-N(1)-(5-O-phospho-beta-D-ribosyl)acetamidine + L-glutamate + ADP + phosphate + H(+) [RHEA:17129]
Step 1 of 2: phosphoribosylformylglycinamidine synthase (EC 6.3.5.3); glutaminase (EC 3.5.1.2). Genes: purQ (Toce_1503, D9RY28)
  N(2)-formyl-N(1)-(5-phospho-beta-D-ribosyl)glycinamide + L-glutamine + ATP + H2O = 2-formamido-N(1)-(5-O-phospho-beta-D-ribosyl)acetamidine + L-glutamate + ADP + phosphate + H(+) [RHEA:17129]
  L-glutamine + H2O = L-glutamate + NH4(+) [RHEA:15889]
Step 2 of 2: phosphoribosylformylglycinamidine cyclo-ligase (EC 6.3.3.1). Genes: purM (Toce_1500, D9RY25)
  2-formamido-N(1)-(5-O-phospho-beta-D-ribosyl)acetamidine + ATP = 5-amino-1-(5-phospho-beta-D-ribosyl)imidazole + ADP + phosphate + H(+) [RHEA:23032]

Sub-pathway: 5-amino-1-(5-phospho-D-ribosyl)imidazole-4-carboxylate from 5-amino-1-(5-phospho-D-ribosyl)imidazole (N5-CAIR route)
Step 2 of 2: 5-(carboxyamino)imidazole ribonucleotide mutase (EC 5.4.99.18). Genes: purE (Toce_1506, D9RY31)
  5-carboxyamino-1-(5-phospho-D-ribosyl)imidazole + H(+) = 5-amino-1-(5-phospho-D-ribosyl)imidazole-4-carboxylate [RHEA:13193]

Sub-pathway: 5-amino-1-(5-phospho-D-ribosyl)imidazole-4-carboxamide from 5-amino-1-(5-phospho-D-ribosyl)imidazole-4-carboxylate
Step 1 of 2: phosphoribosylaminoimidazolesuccinocarboxamide synthase (EC 6.3.2.6). Genes: purC (Toce_1505, D9RY30)
  5-amino-1-(5-phospho-D-ribosyl)imidazole-4-carboxylate + L-aspartate + ATP = (2S)-2-[5-amino-1-(5-phospho-beta-D-ribosyl)imidazole-4-carboxamido]succinate + ADP + phosphate + 2 H(+) [RHEA:22628]
Step 2 of 2: adenylosuccinate lyase (EC 4.3.2.2). Genes: Toce_1174 (D9S3F5)
  N(6)-(1,2-dicarboxyethyl)-AMP = fumarate + AMP [RHEA:16853]
  (2S)-2-[5-amino-1-(5-phospho-beta-D-ribosyl)imidazole-4-carboxamido]succinate = 5-amino-1-(5-phospho-beta-D-ribosyl)imidazole-4-carboxamide + fumarate [RHEA:23920]
